Protein biosynthesis > ribosome biogenesis > small ribosomal subunit (SSU) > SSU proteome > component RPS3a
Ceratophyllum demersum, MapMan bin assignment (PLAZA 5.0)

Identifier: 17.1.3.1.4
Parent bin: Protein biosynthesis > ribosome biogenesis > small ribosomal subunit (SSU) > SSU proteome

Genes assigned to this bin (4):
CDE04G0073, CDE04G0590, CDE06G2722, CDE07G1538
